MapMan bin: Photosynthesis > photophosphorylation > photosystem I > LHC-I complex > component LHCa1
Species: Eucalyptus grandis
Database: MapMan bin assignment (PLAZA 5.0)
Identifier: 1.1.4.1.1
Parent bin: Photosynthesis > photophosphorylation > photosystem I > LHC-I complex

Genes assigned to this bin (1):
- LOC104421798 (chlorophyll a-b binding protein 6, chloroplastic)
